# TCA Cycle (PW686427)

Organism: Methylococcus capsulatus
Category: Metabolic
Propagated by homology from PW000779

## Description
The citric acid cycle (also named tricarboxylic acid (TCA) cycle or the Krebs cycle), is a collection of 9 enzyme-catalyzed chemical reactions that occur in all living cells undergoing aerobic respiration. The citric acid cycle itself was officially identified in 1937 by Hans Adolf Krebs, who received the Nobel Prize for this discovery in 1953. In eukaryotes, the citric acid cycle occurs in the mitochondria. In prokaryotes, the TCA cycle occurs in the cytoplasm. The TCA cycle starts with acetyl-CoA, which is the “fuel†for the entire cycle. This important molecule comes from the breakdown of glycogen (a stored form of glucose), fats, and many amino acids. At beginning, acetyl-CoA first transfers its 2-carbon acetyl group to the 4-carbon acceptor compound called oxaloacetate to form the 6-carbon compound (citrate) for which the cycle is named. The resulting citrate will have numbers of chemical transformations, whereby it loses one carboxyl group (leading to the 5-carbon compound called alpha-ketoglutarate) and then a second carboxyl group (leading to the 4-carbon compound called succinate). Succinate molecule is further oxidized to fumarate, then malate and finally oxaloacetate. The regeneration of the 4-carbon oxaloacetate, allows the TCA cycle to continue. Oxidation step generates energy that is transferring energy-rich electrons for NAD+ to form NADH in TCA cycle. Each acetyl group will generate 3 NADH in TCA cycle.

## Reactions among these elements
1. D-threo-Isocitric acid + NADP => Carbon dioxide + NADPH + Oxoglutaric acid; enzyme: Isocitrate dehydrogenase
2. L-Malic acid + NAD => Oxalacetic acid + NADH + Hydrogen Ion; enzyme: malate dehydrogenase, Malate dehydrogenase
3. Oxalacetic acid + Water + Acetyl-CoA => Citric acid + Coenzyme A + Hydrogen Ion; enzyme: citrate synthase
4. Oxalacetic acid => Citric acid

## Proteins
3-isopropylmalate dehydratase large subunit; Dihydrolipoyllysine-residue succinyltransferase component of 2-oxoglutarate dehydrogenase complex; Reductase; Succinate--CoA ligase [ADP-forming] subunit beta; Oxidoreductase; L-aspartate oxidase; Succinate dehydrogenase iron-sulfur subunit; Succinate dehydrogenase hydrophobic membrane anchor subunit; Citrate synthase; Malate dehydrogenase; Fumarate hydratase class II; Pyruvate dehydrogenase; Succinate dehydrogenase cytochrome b556 subunit

## Genes in the diagram
leuC

## Compounds and other labels in the diagram
2Fe-2S; 3Fe-4S iron-sulfur cluster; 4Fe-4S; Acetyl-CoA; Adenosine diphosphate; Adenosine triphosphate; Aspartate; Carbon dioxide; cis-Aconitic acid; Citric acid; Coenzyme A; D-threo-Isocitric acid; FAD; ferroheme b; Fumaric acid; Hydrogen Ion; Hydroquinone; L-Malic acid; NAD; NADH; NADP; NADPH; Ornithine; Oxalacetic acid; Oxoglutaric acid; Phosphate; Protein; Quinone; Succinic acid; Succinyl-CoA; Ubiquinol-1; Ubiquinone-1; Water